L-threonine biosynthesis in Clostridium tagluense

Class: Amino-acid biosynthesis. Proteins placed by automatic annotation (unreviewed entries).

Sub-pathway: L-threonine from L-aspartate
Step 1 of 5: aspartate kinase (EC 2.7.2.4). Genes: Ctaglu_11920 (A0A401UJC9), Ctaglu_15720 (A0A401UKF2), lysC (Ctaglu_35220, A0A401UQT5)
  L-aspartate + ATP = 4-phospho-L-aspartate + ADP [RHEA:23776]
Step 3 of 5: homoserine dehydrogenase (EC 1.1.1.3). Genes: thrA (Ctaglu_09530, A0A401UIF3), Ctaglu_15730 (A0A401UK60)
  L-homoserine + NADP(+) = L-aspartate 4-semialdehyde + NADPH + H(+) [RHEA:15761]
Step 5 of 5: threonine synthase (EC 4.2.3.1). Genes: thrC (Ctaglu_15710, A0A401UK88), Ctaglu_30760 (A0A401UPI1)
  O-phospho-L-homoserine + H2O = L-threonine + phosphate [RHEA:10840]
